Protein modification > targeting peptide maturation > endomembrane system
Micromonas commoda, MapMan bin assignment (PLAZA 5.0)

Identifier: 18.11.1
Parent bin: Protein modification > targeting peptide maturation
Child terms with annotated genes: Protein modification > targeting peptide maturation > endomembrane system > SPC endoplasmic signal peptidase complex (4); Protein modification > targeting peptide maturation > endomembrane system > site-1 protease (S1P) (1); Protein modification > targeting peptide maturation > endomembrane system > signal peptidase (SPP) (1); Protein modification > targeting peptide maturation > endomembrane system > gamma secretase complex (3)

Protein modification > targeting peptide maturation > endomembrane system > SPC endoplasmic signal peptidase complex (4):
- MCO01G338
- MCO01G487
- MCO16G111
- MCO16G167

Protein modification > targeting peptide maturation > endomembrane system > site-1 protease (S1P) (1):
MCO08G100

Protein modification > targeting peptide maturation > endomembrane system > signal peptidase (SPP) (1):
MCO14G286

Protein modification > targeting peptide maturation > endomembrane system > gamma secretase complex (3):
- MCO14G552
- MCO14G034
- MCO11G637
